Organism: Mesobacillus foraminis. Proteins placed by automatic annotation (unreviewed entries).

Other members. Genes: efp (EV146_10959, A0A4R2BBH8)

Pathway: polypeptide chain elongation (protein biosynthesis) in Mesobacillus foraminis.
